MapMan bin: Cytoskeleton organisation > microfilament network > myosin microfilament-based motor protein activities > class VIII myosin
Species: Anthoceros agrestis
Database: MapMan bin assignment (PLAZA 5.0)
Identifier: 20.2.4.2
Parent bin: Cytoskeleton organisation > microfilament network > myosin microfilament-based motor protein activities

Genes assigned to this bin (1):
- AagrBONN_evm.TU.Sc2ySwM_228.1656
